EMBL GEMs Oceanospirillum multiglobuliferum ATCC 33336: NAD Metabolism
Organism: Oceanospirillum multiglobuliferum ATCC 33336
4 reactions and 3 genes.
The model file names no subsystems; reactions are grouped by the subsystem or pathway that their identifiers have in BiGG, VMH, KEGG or MetaCyc, so a group may be only a fragment of its pathway.

1. Nicotinate-mononucleotide adenylyltransferase (NADS2), EC 6.3.5.1
   ATP + Deamino-NAD+ + L-Glutamine + H2O -> AMP + L-Glutamate + H+ + NAD+ + Diphosphate  (cytosol)
   Genes: WP_078745508.1 or WP_078746648.1

2. Nicotinamide ribonucleotide phosphohydrolase (NMNHYD), EC 3.1.3.5
   H2O + NMN -> Phosphate + N Ribosylnicotinamide C11H15N2O5  (cytosol)
   Genes: WP_078743667.1

3. Nucleotide phosphatase (NP1), EC 2.4.2.1
   H+ + Nicotinate + Alpha-D-Ribose 1-phosphate -> Phosphate + Nicotinate D-ribonucleoside  (cytosol)

4. Nicotinate D-ribonucleotide synthase (ATP) (NICRNS), EC 2.7.1.173
   ATP + Nicotinate D-ribonucleoside -> ADP + H+ + Nicotinate D-ribonucleotide  (cytosol)
   Genes: WP_078743667.1